Cell cycle organisation > mitosis and meiosis > chromosome segregation > kinetochore proteins > NDC80 outer kinetochore complex > component NUF2
Carpinus fangiana, MapMan bin assignment (PLAZA 5.0)

Identifier: 13.3.2.3.2.2
Parent bin: Cell cycle organisation > mitosis and meiosis > chromosome segregation > kinetochore proteins > NDC80 outer kinetochore complex

Genes assigned to this bin (2):
- Cfa005513
- Cfa025600
